# Streptomycin biosynthesis - Pseudomonas viridinivis
KEGG pathway pvii00521
Organism: Pseudomonas viridinivis (Prokaryotes > Bacteria > other Gammaproteobacteria > Pseudomonas)
The steps and any description are KEGG's general ones. This genome's genes are matched to them by orthology.
Only part of this genome's gene assignments is listed here.
Class: Metabolism > Biosynthesis of other secondary metabolites

Streptomycin is an aminocyclitol-aminoglycoside antibiotic produced by Streptomyces griseus. Streptomycin consists of aminocyclitol (streptidine), 6-deoxyhexose (streptose), and N-methyl-L-glucosamine moieties, which are formed by independent biosynthetic pathways. All of the moieties are derived from D-glucose. The streptidine moiety is synthesized via myo-inositol, which is then oxidized at C-1 and transaminated to give scyllo-inosamine. After phosphorylation, the compound is transamidinated by arginine. The same procedure is repeated at the C-3 position. The streptose moiety is made from D-glucose via a dTDP-glucose pathway. The exact biosynthetic route for the N-methyl-L-glucosamine moiety is unknown, though the biosynthetic gene cluster have been proposed.

Reactions:
- dTDP-glucose => dTDP-4-oxo-6-deoxy-D-glucose. dTDP-glucose <=> dTDP-4-oxo-6-deoxy-D-glucose + H2O (R06513, EC 4.2.1.46). Catalysed by dTDP-glucose 4,6-dehydratase: rfbB (AABC73_01555).
- D-Glucose 1-phosphate <=> D-Glucose 6-phosphate (R08639, EC 5.4.2.2). Catalysed by phosphoglucomutase: pgm (AABC73_15305).
- 1D-myo-Inositol 3-phosphate => myo-Inositol. 1D-myo-Inositol 3-phosphate + H2O <=> myo-Inositol + Orthophosphate (R01187, EC 3.1.3.25). Catalysed by myo-inositol-1(or 4)-monophosphatase: suhB (AABC73_06195).
